MapMan bin: RNA biosynthesis > DNA-dependent RNA polymerase (Pol) complexes > Pol I-V shared regulatory components > subunit 5
Species: Dioscorea dumetorum
Database: MapMan bin assignment (PLAZA 5.0)
Identifier: 15.1.6.3
Parent bin: RNA biosynthesis > DNA-dependent RNA polymerase (Pol) complexes > Pol I-V shared regulatory components

Genes assigned to this bin (2):
- DDU482G0056
- DDU272G0328
